Organism: Hafnia alvei FB1. Proteins placed by automatic annotation (unreviewed entries).

Sub-pathway: CDP-diacylglycerol from sn-glycerol 3-phosphate
Step 1 of 3: glycerol-3-phosphate 1-O-acyltransferase (EC 2.3.1.15). Genes: plsB (AT03_02565, A0A097QY10)
  sn-glycerol 3-phosphate + an acyl-CoA = a 1-acyl-sn-glycero-3-phosphate + CoA [RHEA:15325]
Step 2 of 3: 1-acylglycerol-3-phosphate O-acyltransferase (EC 2.3.1.51). Genes: AT03_02465 (A0A097QXZ9)
  a 1-acyl-sn-glycero-3-phosphate + an acyl-CoA = a 1,2-diacyl-sn-glycero-3-phosphate + CoA [RHEA:19709]
Step 3 of 3: phosphatidate cytidylyltransferase (EC 2.7.7.41). Genes: AT03_04520 (A0A097QZ61), cdsA (AT03_17440, A0A097R5K4)
  a 1,2-diacyl-sn-glycero-3-phosphate + CTP + H(+) = a CDP-1,2-diacyl-sn-glycerol + diphosphate [RHEA:16229]

Pathway: CDP-diacylglycerol biosynthesis (phospholipid metabolism) in Hafnia alvei FB1.
